Organism: Musa acuminata
Source: MapMan bin assignment (PLAZA 5.0)

ATP sulfurylase (4):
Ma00_g01420, Ma01_g07600, Ma04_g18880, Ma08_g27570

Adenosine phosphosulfate kinase (4):
Ma10_g09930, Ma04_g03540, Ma04_g10990, Ma08_g03190

(phospho)adenosine phosphosulfate reductase (1):
Ma02_g15730

Fd-dependent sulfite reductase (2):
Ma01_g16340, Ma06_g26790

MapMan bin: Nutrient uptake > sulfur assimilation > sulfate assimilation
Identifier: 25.2.1
Parent bin: Nutrient uptake > sulfur assimilation
Child terms with annotated genes: Nutrient uptake > sulfur assimilation > sulfate assimilation > ATP sulfurylase (APS) (4); Nutrient uptake > sulfur assimilation > sulfate assimilation > adenosine phosphosulfate kinase (APK) (4); Nutrient uptake > sulfur assimilation > sulfate assimilation > (phospho)adenosine phosphosulfate reductase (APR) (1); Nutrient uptake > sulfur assimilation > sulfate assimilation > Fd-dependent sulfite reductase (SIR) (2)
